16S rRNA modification in Desulfomonile tiedjei DSM 6799

Genome GCF_000266945.1 (Thermodesulfobacteriota); 10 of 16 orthologous groups present.

- RsmA, 16S rRNA A1518 and A1519 N6-dimethyltransferase RsmA/KsgA/DIM1 (COG0030; EC 2.1.1.182): DESTI_RS07975 (WP_014809453.1, 290 aa)
- RsmB, 16S rRNA C967 or C1407 C5-methylase, RsmB/RsmF family (COG0144; EC 2.1.1.176): DESTI_RS20565 (WP_014811906.1, 448 aa)
- RsmD, 16S rRNA G966 N2-methylase RsmD (COG0742; EC 2.1.1.171): DESTI_RS18060 (WP_014811404.1, 186 aa)
- RsmE, 16S rRNA U1498 N3-methylase RsmE (COG1385; EC 2.1.1.193): DESTI_RS19215 (WP_014811634.1, 247 aa)
- RsmG, 16S rRNA G527 N7-methylase RsmG (COG0357; EC 2.1.1.170): DESTI_RS27720 (WP_157212298.1, 190 aa)
- RmsH, 16S rRNA C1402 N4-methylase RsmH (COG0275; EC 2.1.1.199): DESTI_RS23295 (WP_014812429.1, 300 aa)
- RsmI, 16S rRNA C1402 (ribose-2'-O) methylase RsmI (COG0313; EC 2.1.1.198): DESTI_RS02570 (WP_014808406.1, 281 aa)
- RimM, 16S rRNA maturation factor RimM (COG0806): DESTI_RS01855 (WP_014808265.1, 170 aa)
- RsuA, 16S rRNA U516 or 23S rRNA U2605 pseudouridylate synthase RsuA (COG1187; EC 5.4.99.19): DESTI_RS00490 (WP_014808003.1, 266 aa)
- YbeY, 16S rRNA maturation RNase YbeY (COG0319): DESTI_RS18845 (WP_014811558.1, 149 aa)
Not found in this genome: RsmC (COG2813), IMP4 (COG2136), Nop10 (COG2260), Tsr3 (COG2042), GAR1 (COG3277), RlmE (COG0293)
